Protein biosynthesis > ribosome biogenesis > small ribosomal subunit (SSU) > SSU processome > pre-40S ribosomal subunit nuclear assembly > assembly factor (Sof1)
Daucus carota, MapMan bin assignment (PLAZA 5.0)

Identifier: 17.1.3.2.1.7
Parent bin: Protein biosynthesis > ribosome biogenesis > small ribosomal subunit (SSU) > SSU processome > pre-40S ribosomal subunit nuclear assembly

Genes assigned to this bin (1):
- DCAR_013032
